# Protein biosynthesis > mRNA quality control > NGD No-Go Decay > DOM34-HBS1 aberrant mRNA detection complex > GTPase component HBS1/SPL33/SKI7

Organism: Elaeis guineensis
Source: MapMan bin assignment (PLAZA 5.0)

Genes assigned to this bin (2):
- p5.00_sc00153_p0021
- p5.00_sc00103_p0114

Identifier: 17.3.3.1.2
Parent bin: Protein biosynthesis > mRNA quality control > NGD No-Go Decay > DOM34-HBS1 aberrant mRNA detection complex
